# Monobactam biosynthesis - Paenibacillus stellifer
KEGG pathway pste00261
Organism: Paenibacillus stellifer (Prokaryotes > Bacteria > Bacilli > Paenibacillus)
The steps and any description are KEGG's general ones. This genome's genes are matched to them by orthology.
Only part of this genome's gene assignments is listed here.
Class: Metabolism > Biosynthesis of other secondary metabolites

## Reactions
L-Aspartate => 4-Phospho-L-aspartate. ATP + L-Aspartate <=> ADP + 4-Phospho-L-aspartate (R00480, EC 2.7.2.4). Catalysed by aspartate kinase: PSTEL_16155, PSTEL_18320.
Sulfate => Adenylyl sulfate. ATP + Sulfate <=> Diphosphate + Adenylyl sulfate (R00529, EC 2.7.7.4). Catalysed by sulfate adenylyltransferase: sat (PSTEL_23965).
Pyruvate + L-Aspartate 4-semialdehyde => (2S,4S)-4-Hydroxy-2,3,4,5-tetrahydrodipicolinate. L-Aspartate 4-semialdehyde + Pyruvate <=> (2S,4S)-4-Hydroxy-2,3,4,5-tetrahydrodipicolinate + H2O (R10147, EC 4.3.3.7). Catalysed by 4-hydroxy-tetrahydrodipicolinate synthase: PSTEL_01935, PSTEL_16150, PSTEL_19110.
(2S,4S)-4-Hydroxy-2,3,4,5-tetrahydrodipicolinate => 2,3,4,5-Tetrahydrodipicolinate. 2,3,4,5-Tetrahydrodipicolinate + NAD+ + H2O <=> (2S,4S)-4-Hydroxy-2,3,4,5-tetrahydrodipicolinate + NADH + H+ (R04198, EC 1.17.1.8). Catalysed by 4-hydroxy-tetrahydrodipicolinate reductase: PSTEL_17375.
(2S,4S)-4-Hydroxy-2,3,4,5-tetrahydrodipicolinate => 2,3,4,5-Tetrahydrodipicolinate. 2,3,4,5-Tetrahydrodipicolinate + NADP+ + H2O <=> (2S,4S)-4-Hydroxy-2,3,4,5-tetrahydrodipicolinate + NADPH + H+ (R04199, EC 1.17.1.8). Catalysed by 4-hydroxy-tetrahydrodipicolinate reductase: PSTEL_17375.

## Other genes on the map
PSTEL_17925: aspartate-semialdehyde dehydrogenase [K00133; EC 1.2.1.11]
